AMP biosynthesis via de novo pathway in Chryseobacterium panacisoli

Class: Purine metabolism. Proteins placed by automatic annotation (unreviewed entries).

Sub-pathway: AMP from IMP
Step 1 of 2: adenylosuccinate synthase (EC 6.3.4.4). Genes: purA (FW781_21865, A0A5D8ZBS4), purA (FW781_20425, A0A5D8ZDW1), purA (FW781_09925, A0A5D8ZZ47)
  IMP + L-aspartate + GTP = N(6)-(1,2-dicarboxyethyl)-AMP + GDP + phosphate + 2 H(+) [RHEA:15753]
Step 2 of 2: adenylosuccinate lyase (EC 4.3.2.2). Genes: FW781_04020 (A0A5D8ZY91)
  N(6)-(1,2-dicarboxyethyl)-AMP = fumarate + AMP [RHEA:16853]
  (2S)-2-[5-amino-1-(5-phospho-beta-D-ribosyl)imidazole-4-carboxamido]succinate = 5-amino-1-(5-phospho-beta-D-ribosyl)imidazole-4-carboxamide + fumarate [RHEA:23920]
